# Amino acid metabolism > biosynthesis > glutamate family > glutamate-derived amino acids > proline

Organism: Panicum hallii
Source: MapMan bin assignment (PLAZA 5.0)

Amino acid metabolism > biosynthesis > glutamate family > glutamate-derived amino acids > proline > main pathway (3):
Pahal.3G255400, Pahal.5G021000, Pahal.5G090600

Amino acid metabolism > biosynthesis > glutamate family > glutamate-derived amino acids > proline > alternative pathway (1):
- Pahal.9G154200

Identifier: 4.1.1.1.4
Parent bin: Amino acid metabolism > biosynthesis > glutamate family > glutamate-derived amino acids
Child terms with annotated genes: Amino acid metabolism > biosynthesis > glutamate family > glutamate-derived amino acids > proline > main pathway (3); Amino acid metabolism > biosynthesis > glutamate family > glutamate-derived amino acids > proline > alternative pathway (1)
